CTPS1: predicted functional interactions
Reactome functional interaction network. Organism: Homo sapiens.

- CTPS1 has a predicted functional interaction (classifier score) with CTPS2 (0.99), CYLD (0.89), HDAC2 (0.89), MCM7 (0.90), OTUB1 (0.88), PRPS2 (0.90), TTC4 (0.95), TXNIP (0.90).